Lipid metabolism > glycerolipid biosynthesis > phosphatidate
Zea mays, MapMan bin assignment (PLAZA 5.0)

Identifier: 5.2.1
Parent bin: Lipid metabolism > glycerolipid biosynthesis
Child terms with annotated genes: Lipid metabolism > glycerolipid biosynthesis > phosphatidate > plastidial phosphatidate biosynthesis (4); Lipid metabolism > glycerolipid biosynthesis > phosphatidate > endoplasmic reticulum phosphatidate biosynthesis (16); Lipid metabolism > glycerolipid biosynthesis > phosphatidate > mitochondrial lysophosphatidate biosynthesis (5); Lipid metabolism > glycerolipid biosynthesis > phosphatidate > diacylglycerol kinase (8); Lipid metabolism > glycerolipid biosynthesis > phosphatidate > lyso-glycerophospholipid acyltransferase (1)

Lipid metabolism > glycerolipid biosynthesis > phosphatidate > plastidial phosphatidate biosynthesis (4):
LOC100285746, LOC103637735, LOC100383152, LOC100193515

Lipid metabolism > glycerolipid biosynthesis > phosphatidate > endoplasmic reticulum phosphatidate biosynthesis (16):
- LOC100191740 (uncharacterized LOC100191740)
- LOC100191807 (glycerol-3-phosphate dehydrogenase)
- LOC100272827 (uncharacterized LOC100272827)
- LOC100273065 (glycerol-3-phosphate dehydrogenase)
- LOC100273469 (Glycerol-3-phosphate dehydrogenase [NAD(+)] GPDHC1 cytosolic)
- LOC100279795 (1-acyl-sn-glycerol-3-phosphate acyltransferase zeta)
- LOC100280283 (Glycerol-3-phosphate acyltransferase 5)
- LOC100281051 (glycerol-3-phosphate acyltransferase 8)
- LOC100282234 (1-acyl-sn-glycerol-3-phosphate acyltransferase PLS1)
- LOC100282930 (uncharacterized LOC100282930)
- LOC100285585 (1-acyl-sn-glycerol-3-phosphate acyltransferase 4)
- LOC100304330 (putative 1-acyl-sn-glycerol-3-phosphate acyltransferase 4)
- LOC100382119 (Glycerol-3-phosphate 2-O-acyltransferase 6)
- LOC100382209 (glycerol-3-phosphate acyltransferase 9)
- LOC103631765 (glycerol-3-phosphate acyltransferase RAM2)
- LOC732844 (phospholipid synthesis 1)

Lipid metabolism > glycerolipid biosynthesis > phosphatidate > mitochondrial lysophosphatidate biosynthesis (5):
LOC100281738, LOC100281851, LOC100382138, LOC100382183, LOC103648202

Lipid metabolism > glycerolipid biosynthesis > phosphatidate > diacylglycerol kinase (8):
- LOC100127508 (Diacylglycerol kinase 2)
- LOC100127509 (Diacylglycerol kinase 1)
- LOC100127510 (diacylglycerol kinase 3)
- LOC100284664 (uncharacterized LOC100284664)
- LOC100383024 (Diacylglycerol kinase 2)
- LOC100384658 (Diacylglycerol kinase 5)
- LOC103636484 (diacylglycerol kinase 1)
- LOC103641089 (diacylglycerol kinase 4)

Lipid metabolism > glycerolipid biosynthesis > phosphatidate > lyso-glycerophospholipid acyltransferase (1):
- LOC103642173 (N-acylphosphatidylethanolamine synthase)
